Pyridoxine 5'-phosphate biosynthesis in [Collinsella] massiliensis

Class: Cofactor biosynthesis. Proteins placed by automatic annotation (unreviewed entries).

Sub-pathway: pyridoxine 5'-phosphate from D-erythrose 4-phosphate
Step 3 of 5: phosphoserine transaminase (EC 2.6.1.52). Genes: serC (B5G02_06125, A0A1Y3XZE7)
  4-(phosphooxy)-L-threonine + 2-oxoglutarate = (R)-3-hydroxy-2-oxo-4-phosphooxybutanoate + L-glutamate [RHEA:16573]
  O-phospho-L-serine + 2-oxoglutarate = 3-phosphooxypyruvate + L-glutamate [RHEA:14329]
